Propanoate degradation in Acinetobacter larvae

Class: Organic acid metabolism. Proteins placed by automatic annotation (unreviewed entries).

Member: aconitate hydratase (EC 4.2.1.3); 2-methylisocitrate dehydratase (EC 4.2.1.99). Genes: BFG52_09345 (A0A1B2M0I1)
  citrate = D-threo-isocitrate [RHEA:10336]
  (2S,3R)-3-hydroxybutane-1,2,3-tricarboxylate = 2-methyl-cis-aconitate + H2O [RHEA:17941]
Member: methylisocitrate lyase (EC 4.1.3.30). Genes: prpB (BFG52_10055, A0A1B2M0E4)
  (2S,3R)-3-hydroxybutane-1,2,3-tricarboxylate = pyruvate + succinate [RHEA:16809]
